Tetrahydrofolate interconversion in Halomonas heilongjiangensis

Class: One-carbon metabolism. Proteins placed by automatic annotation (unreviewed entries).

Member: glycine hydroxymethyltransferase (EC 2.1.2.1). Genes: glyA (C1H66_17120, A0A2N7TIJ4), glyA (C1H66_15450, A0A2N7TJK7)
  (6R)-5,10-methylene-5,6,7,8-tetrahydrofolate + glycine + H2O = (6S)-5,6,7,8-tetrahydrofolate + L-serine [RHEA:15481]
Member: methylenetetrahydrofolate reductase (NADH) (EC 1.5.1.54); methylenetetrahydrofolate reductase [NAD(P)H] (EC 1.5.1.20). Genes: C1H66_20420 (A0A2N7TGE8), metF (C1H66_12325, A0A2N7TM20)
  (6S)-5-methyl-5,6,7,8-tetrahydrofolate + NAD(+) = (6R)-5,10-methylene-5,6,7,8-tetrahydrofolate + NADH + H(+) [RHEA:19821]
Member: formate--tetrahydrofolate ligase (EC 6.3.4.3). Genes: fhs (C1H66_20440, A0A2N7TGE4)
  (6S)-5,6,7,8-tetrahydrofolate + formate + ATP = (6R)-10-formyltetrahydrofolate + ADP + phosphate [RHEA:20221]
Member: methenyltetrahydrofolate cyclohydrolase (EC 3.5.4.9); methylenetetrahydrofolate dehydrogenase (NADP(+)) (EC 1.5.1.5). Genes: folD (C1H66_11170, A0A2N7TMC3)
  (6R)-5,10-methenyltetrahydrofolate + H2O = (6R)-10-formyltetrahydrofolate + H(+) [RHEA:23700]
  (6R)-5,10-methylene-5,6,7,8-tetrahydrofolate + NADP(+) = (6R)-5,10-methenyltetrahydrofolate + NADPH [RHEA:22812]
